Organism: Cribrihabitans marinus. Proteins placed by automatic annotation (unreviewed entries).

Sub-pathway: protoheme from protoporphyrin-IX
Step 1 of 1: protoporphyrin ferrochelatase (EC 4.98.1.1); coproporphyrin ferrochelatase (EC 4.99.1.9). Genes: hemH (SAMN05444007_104280, A0A1H6YJH7)
  heme b + 2 H(+) = protoporphyrin IX + Fe(2+) [RHEA:22584]
  Fe-coproporphyrin III + 2 H(+) = coproporphyrin III + Fe(2+) [RHEA:49572]

Pathway: protoheme biosynthesis (porphyrin-containing compound metabolism) in Cribrihabitans marinus.
